Organism: Eudyptes filholi. Proteins placed by automatic annotation (unreviewed entries).

Sub-pathway: succinyl-CoA from propanoyl-CoA
Step 1 of 3: propionyl-CoA carboxylase (EC 6.4.1.3). Genes: PCCA (FQV13_0010427, A0A8K0B8I6)
  propanoyl-CoA + hydrogencarbonate + ATP = (S)-methylmalonyl-CoA + ADP + phosphate + H(+) [RHEA:23720]
  butanoyl-CoA + hydrogencarbonate + ATP = (2S)-ethylmalonyl-CoA + ADP + phosphate + H(+) [RHEA:59520]

Pathway: propanoyl-CoA degradation (metabolic intermediate metabolism) in Eudyptes filholi.
